Gut microbiome atlas model msp_1140: Phenylalanine metabolism
Organism: unclassified Gordonibacter (metagenomic species pangenome msp_1140)
7 reactions.
The model file names no subsystems; reactions are grouped by the subsystem or pathway that their identifiers have in BiGG, VMH, KEGG or MetaCyc, so a group may be only a fragment of its pathway.

1. L-Phenylalanine:2-oxoglutarate aminotransferase (rxn00493), EC 2.6.1.1, 2.6.1.1, 2.6.1.9, 2.6.1.5, 2.6.1.57, 2.6.1.58, 2.6.1.9
   2-Oxoglutarate + L-Phenylalanine <-> L-Glutamate + Phenylpyruvate  (cytosol)

2. N-Benzoylglycine amidohydrolase (rxn01037), EC 3.5.1.32
   H2O + Hippurate <-> Glycine + Benzoate  (cytosol)

3. Phenylpropanoate:NAD+ delta2-oxidoreductase (rxn01610), EC 1.3.1.31
   NADH + H+ + (E)-Cinnamate -> NAD + Phenylpropanoate  (cytosol)

4. 3-phenylpropanoate,NADH:oxygen oxidoreductase (2,3-hydroxylating) (rxn04597), EC 1.14.12.19, 1.14.12.-
   NADH + O2 + H+ + Phenylpropanoate -> NAD + cis-3-(3-carboxyethyl)-3,5-cyclohexadiene-1,2-diol  (cytosol)

5. Phenylglyoxylate:NAD+ oxidoreductase (rxn01772), EC 1.2.1.58
   NAD + CoA + Benzoylformate -> NADH + CO2 + Benzoyl-CoA  (cytosol)

6. Phenylacetate:CoA ligase (rxn01842), EC 6.2.1.30
   ATP + CoA + PACT -> PPi + AMP + Phenylacetyl-CoA  (cytosol)

7. trans-Cinnamate,NADH:oxygen oxidoreductase (2,3-hydroxylating) (rxn04598), EC 1.14.12.19, 1.14.12.-
   NADH + O2 + H+ + (E)-Cinnamate -> NAD + cis-3-(3-Carboxyethenyl)-3,5-cyclohexadiene-1,2-diol  (cytosol)